AGORA2 Methanobrevibacter ruminantium M1: Urea cycle
Organism: Methanobrevibacter ruminantium M1
6 reactions and 5 genes.
Reactions are grouped by the subsystem they have in other AGORA2 strains.

reaction | equation | compartment | EC | gene rule | PMID
N-acetylglutamate synthase | Acetyl-CoA + L-glutamate → N-acetyl-L-glutamate(2-) + CoA + H+ | cytoplasm | 2.3.1.1 | g.224117.CDS.1721 | -
N-acetyl-g-glutamyl-phosphate reductase | 2-acetamido-5-oxopentanoate + NADP+ + phosphate ⇌ N-acetyl-L-gamma-glutamyl phosphate(3-) + H+ + NADPH | cytoplasm | 1.2.1.38 | g.224117.CDS.1785 | -
L-Glutamate 5-Semialdehyde Dehydratase (Spontaneous) | L-Glutamate 5-semialdehyde → 1-Pyrroline-5-carboxylate + H2O + H+ | cytoplasm | - | - | -
L Citrulline N5 carbamoyldihydrolase | L-citrulline + H2O + 2 H+ ⇌ CO2 + Ammonium + Ornithine | cytoplasm | - | g.224117.CDS.1050 | -
ornithine carbamoyltransferase | Carbamoyl phosphate + Ornithine ⇌ L-citrulline + H+ + phosphate | cytoplasm | 2.1.3.3 | g.224117.CDS.2037 | -
Ornithine Decarboxylase | H+ + Ornithine → CO2 + Putrescine | cytoplasm | 4.1.1.17 | g.224117.CDS.769 | -

Genes: g.224117.CDS.1721, g.224117.CDS.1785, g.224117.CDS.1050, g.224117.CDS.2037, g.224117.CDS.769